MapMan bin: Protein biosynthesis > organelle machinery > plastidial ribosome > large ribosomal subunit proteome > component psRPL27
Species: Tarenaya hassleriana
Database: MapMan bin assignment (PLAZA 5.0)
Identifier: 17.7.2.1.23
Parent bin: Protein biosynthesis > organelle machinery > plastidial ribosome > large ribosomal subunit proteome

Genes assigned to this bin (1):
- THA.LOC104825626
